Organism: Choanephora cucurbitarum. Proteins placed by automatic annotation (unreviewed entries).

Member: UDP-N-acetylglucosamine--dolichyl-phosphate N-acetylglucosaminephosphotransferase (EC 2.7.8.15). Genes: DPAGT1 (A0J61_05239, A0A1C7NCJ3)
  a di-trans,poly-cis-dolichyl phosphate + UDP-N-acetyl-alpha-D-glucosamine = an N-acetyl-alpha-D-glucosaminyl-diphospho-di-trans,poly-cis-dolichol + UMP [RHEA:13289]
Member: dolichyldiphosphatase (EC 3.6.1.43). Genes: DOLPP1 (A0J61_07225, A0A1C7N7X8)
  a di-trans,poly-cis-dolichyl diphosphate + H2O = a di-trans,poly-cis-dolichyl phosphate + phosphate + H(+) [RHEA:14385]
Member: dolichyl-phosphate-mannose--protein mannosyltransferase (EC 2.4.1.109). Genes: PMT1_1 (A0J61_07888, A0A1C7N4L6), PMT2_1 (A0J61_05376, A0A1C7NC53), PMT4_0 (A0J61_02641, A0A1C7NJH5), PMT4_1 (A0J61_00822, A0A1C7NQ66)
  a di-trans,poly-cis-dolichyl beta-D-mannosyl phosphate + L-seryl-[protein] = 3-O-(alpha-D-mannosyl)-L-seryl-[protein] + a di-trans,poly-cis-dolichyl phosphate + H(+) [RHEA:17377]
  a di-trans,poly-cis-dolichyl beta-D-mannosyl phosphate + L-threonyl-[protein] = 3-O-(alpha-D-mannosyl)-L-threonyl-[protein] + a di-trans,poly-cis-dolichyl phosphate + H(+) [RHEA:53396]
Member: dolichyl-phosphate beta-D-mannosyltransferase (EC 2.4.1.83). Genes: Dpm1 (A0J61_03120, A0A1C7NII1)
  a di-trans,poly-cis-dolichyl phosphate + GDP-alpha-D-mannose = a di-trans,poly-cis-dolichyl beta-D-mannosyl phosphate + GDP [RHEA:21184]
Member: dolichyl-diphosphooligosaccharide--protein glycotransferase (EC 2.4.99.18). Genes: stt3 (A0J61_10103, A0A1C7MYL2)
  a di-trans,poly-cis-dolichyl diphosphooligosaccharide + L-asparaginyl-[protein] = N(4)-(oligosaccharide-(1->4)-N-acetyl-beta-D-glucosaminyl-(1->4)-N-acetyl-beta-D-glucosaminyl)-L-asparaginyl-[protein] + a di-trans,poly-cis-dolichyl diphosphate + H(+) [RHEA:22980]
Member: GDP-Man:Man1GlcNAc2-PP-dolichol alpha-1,3-mannosyltransferase (EC 2.4.1.132); GDP-Man:Man2GlcNAc2-PP-dolichol alpha-1,6-mannosyltransferase (EC 2.4.1.257). Genes: ALG2 (A0J61_08596, A0A1C7N3X4)
  a beta-D-Man-(1->4)-beta-D-GlcNAc-(1->4)-alpha-D-GlcNAc-diphospho-di-trans,poly-cis-dolichol + GDP-alpha-D-mannose = an alpha-D-Man-(1->3)-beta-D-Man-(1->4)-beta-D-GlcNAc-(1->4)-alpha-D-GlcNAc-diphospho-di-trans,poly-cis-dolichol + GDP + H(+) [RHEA:29515]
  an alpha-D-Man-(1->3)-beta-D-Man-(1->4)-beta-D-GlcNAc-(1->4)-alpha-D-GlcNAc-diphospho-di-trans,poly-cis-dolichol + GDP-alpha-D-mannose = an alpha-D-Man-(1->3)-[alpha-D-Man-(1->6)]-beta-D-Man-(1->4)-beta-D-GlcNAc-(1->4)-alpha-D-GlcNAc-diphospho-di-trans,poly-cis-dolichol + GDP + H(+) [RHEA:29519]
Member: GDP-Man:Man3GlcNAc2-PP-dolichol alpha-1,2-mannosyltransferase (EC 2.4.1.131). Genes: Alg11 (A0J61_03094, A0A1C7NI82)
  an alpha-D-Man-(1->3)-[alpha-D-Man-(1->6)]-beta-D-Man-(1->4)-beta-D-GlcNAc-(1->4)-alpha-D-GlcNAc-diphospho-di-trans,poly-cis-dolichol + 2 GDP-alpha-D-mannose = an alpha-D-Man-(1->2)-alpha-D-Man-(1->2)-alpha-D-Man-(1->3)-[alpha-D-Man-(1->6)]-beta-D-Man-(1->4)-beta-D-GlcNAc-(1->4)-alpha-D-GlcNAc-diphospho-di-trans,poly-cis-dolichol + 2 GDP + 2 H(+) [RHEA:29523]
Member: dolichyl-P-Man:Man5GlcNAc2-PP-dolichol alpha-1,3-mannosyltransferase (EC 2.4.1.258). Genes: ALG3 (A0J61_07958, A0A1C7N4N9)
  an alpha-D-Man-(1->2)-alpha-D-Man-(1->2)-alpha-D-Man-(1->3)-[alpha-D-Man-(1->6)]-beta-D-Man-(1->4)-beta-D-GlcNAc-(1->4)-alpha-D-GlcNAc-diphospho-di-trans,poly-cis-dolichol + a di-trans,poly-cis-dolichyl beta-D-mannosyl phosphate = an alpha-D-Man-(1->2)-alpha-D-Man-(1->2)-alpha-D-Man-(1->3)-[alpha-D-Man-(1->3)-alpha-D-Man-(1->6)]-beta-D-Man-(1->4)-beta-D-GlcNAc-(1->4)-alpha-D-GlcNAc-diphospho-di-trans,poly-cis-dolichol + a di-trans,poly-cis-dolichyl phosphate + H(+) [RHEA:29527]
Member: dolichyl-P-Man:Man7GlcNAc2-PP-dolichol alpha-1,6-mannosyltransferase (EC 2.4.1.260). Genes: A0J61_09032 (A0A1C7N2S5)
  an alpha-D-Man-(1->2)-alpha-D-Man-(1->2)-alpha-D-Man-(1->3)-[alpha-D-Man-(1->2)-alpha-D-Man-(1->3)-alpha-D-Man-(1->6)]-beta-D-Man-(1->4)-beta-D-GlcNAc-(1->4)-alpha-D-GlcNAc-diphospho-di-trans,poly-cis-dolichol + a di-trans,poly-cis-dolichyl beta-D-mannosyl phosphate = an alpha-D-Man-(1->2)-alpha-D-Man-(1->2)-alpha-D-Man-(1->3)-[alpha-D-Man-(1->2)-alpha-D-Man-(1->3)-[alpha-D-Man-(1->6)]-alpha-D-Man-(1->6)]-beta-D-Man-(1->4)-beta-D-GlcNAc-(1->4)-alpha-D-GlcNAc-diphospho-di-trans,poly-cis-dolichol + a di-trans,poly-cis-dolichyl phosphate + H(+) [RHEA:29535]
Member: dolichyl-P-Glc:Glc1Man9GlcNAc2-PP-dolichol alpha-1,3-glucosyltransferase (EC 2.4.1.265). Genes: ALG8 (A0J61_03126, A0A1C7NK10)
  an alpha-D-Glc-(1->3)-alpha-D-Man-(1->2)-alpha-D-Man-(1->2)-alpha-D-Man-(1->3)-[alpha-D-Man-(1->2)-alpha-D-Man-(1->3)-[alpha-D-Man-(1->2)-alpha-D-Man-(1->6)]-alpha-D-Man-(1->6)]-beta-D-Man-(1->4)-beta-D-GlcNAc-(1->4)-alpha-D-GlcNAc-diphospho-di-trans,poly-cis-dolichol + a di-trans,poly-cis-dolichyl beta-D-glucosyl phosphate = an alpha-D-Glc-(1->3)-alpha-D-Glc-(1->3)-alpha-D-Man-(1->2)-alpha-D-Man-(1->2)-alpha-D-Man-(1->3)-[alpha-D-Man-(1->2)-alpha-D-Man-(1->3)-[alpha-D-Man-(1->2)-alpha-D-Man-(1->6)]-alpha-D-Man-(1->6)]-beta-D-Man-(1->4)-beta-D-GlcNAc-(1->4)-alpha-D-GlcNAc-diphospho-di-trans,poly-cis-dolichol + a di-trans,poly-cis-dolichyl phosphate + H(+) [RHEA:31307]
Member: ditrans,polycis-polyprenyl diphosphate synthase [(2E,6E)-farnesyl diphosphate specific] (EC 2.5.1.87). Genes: NUS1 (A0J61_00367, A0A1C7NR09)
  n isopentenyl diphosphate + (2E,6E)-farnesyl diphosphate = a di-trans,poly-cis-polyprenyl diphosphate + n diphosphate [RHEA:53008]
Member: dolichyl-phosphate-mannose--protein mannosyltransferase (EC 2.4.1.109). Genes: PMT1_3 (A0J61_08087, A0A1C7N944), PMT1_0 (A0J61_05786, A0A1C7NAZ7), PMT2_0 (A0J61_00845, A0A1C7NPP2), PMT1_2 (A0J61_00800, A0A1C7NPV2)
  a di-trans,poly-cis-dolichyl beta-D-mannosyl phosphate + L-threonyl-[protein] = 3-O-(alpha-D-mannosyl)-L-threonyl-[protein] + a di-trans,poly-cis-dolichyl phosphate + H(+) [RHEA:53396]
  a di-trans,poly-cis-dolichyl beta-D-mannosyl phosphate + L-seryl-[protein] = 3-O-(alpha-D-mannosyl)-L-seryl-[protein] + a di-trans,poly-cis-dolichyl phosphate + H(+) [RHEA:17377]
Other members. Genes: A0J61_09508 (A0A1C7N065), alg6 (A0J61_06382, A0A1C7N9G2), gpt1 (A0J61_04932, A0A1C7ND93), DDOST (A0J61_04776, A0A1C7NDL2), OST1A (A0J61_04430, A0A1C7NEQ1), alg9 (A0J61_03236, A0A1C7NHW7), FUT11 (A0J61_03083, A0A1C7NIC8), DPM3 (A0J61_04677, A0A1C7NIW4), A0J61_00206 (A0A1C7NRI0)

Pathway: protein glycosylation (protein modification) in Choanephora cucurbitarum.
